Organism: Beta vulgaris subsp. vulgaris
Source: MapMan bin assignment (MapMan store resource 534)

Genes assigned to this bin (1):
- bv8_184350_jnge

MapMan bin: Protein translocation > chloroplast > outer envelope insertion system > chaperone (AKR2)
Identifier: 23.1.1.1
Parent bin: Protein translocation > chloroplast > outer envelope insertion system
